L-cysteine biosynthesis in Pseudonocardia hydrocarbonoxydans

Class: Amino-acid biosynthesis. Proteins placed by automatic annotation (unreviewed entries).

Sub-pathway: L-cysteine from L-homocysteine and L-serine
Step 1 of 2: cystathionine beta-synthase (EC 4.2.1.22). Genes: PHY01_29250 (A0A4Y3WP19)
  L-homocysteine + L-serine = L,L-cystathionine + H2O [RHEA:10112]
